# KEGG_DNA-REPAIR_PROTEIN_XRCC4

Organism: Populus trichocarpa
Source: PlantGSEA

DNA-repair protein XRCC4

Genes (1):
- Potri.010G075900
